IMP biosynthesis via de novo pathway in Mycolicibacterium bacteremicum

Class: Purine metabolism. Proteins placed by automatic annotation (unreviewed entries).

Sub-pathway: IMP from 5-formamido-1-(5-phospho-D-ribosyl)imidazole-4-carboxamide
Step 1 of 1: IMP cyclohydrolase (EC 3.5.4.10); phosphoribosylaminoimidazolecarboxamide formyltransferase (EC 2.1.2.3). Genes: purH (BST17_11830, A0A1W9YXP3)
  IMP + H2O = 5-formamido-1-(5-phospho-D-ribosyl)imidazole-4-carboxamide [RHEA:18445]
  (6R)-10-formyltetrahydrofolate + 5-amino-1-(5-phospho-beta-D-ribosyl)imidazole-4-carboxamide = 5-formamido-1-(5-phospho-D-ribosyl)imidazole-4-carboxamide + (6S)-5,6,7,8-tetrahydrofolate [RHEA:22192]

Sub-pathway: N(1)-(5-phospho-D-ribosyl)glycinamide from 5-phospho-alpha-D-ribose 1-diphosphate
Step 1 of 2: amidophosphoribosyltransferase (EC 2.4.2.14). Genes: purF (BST17_15035, A0A1W9YVW1)
  5-phospho-beta-D-ribosylamine + L-glutamate + diphosphate = 5-phospho-alpha-D-ribose 1-diphosphate + L-glutamine + H2O [RHEA:14905]
Step 2 of 2: phosphoribosylamine--glycine ligase (EC 6.3.4.13). Genes: purD (BST17_15195, A0A1W9YVZ0)
  5-phospho-beta-D-ribosylamine + glycine + ATP = N(1)-(5-phospho-beta-D-ribosyl)glycinamide + ADP + phosphate + H(+) [RHEA:17453]

Sub-pathway: N(2)-formyl-N(1)-(5-phospho-D-ribosyl)glycinamide from N(1)-(5-phospho-D-ribosyl)glycinamide (10-formyl THF route)
Step 1 of 1: phosphoribosylglycinamide formyltransferase 1 (EC 2.1.2.2). Genes: purN (BST17_11835, A0A1W9YXX0)
  N(1)-(5-phospho-beta-D-ribosyl)glycinamide + (6R)-10-formyltetrahydrofolate = N(2)-formyl-N(1)-(5-phospho-beta-D-ribosyl)glycinamide + (6S)-5,6,7,8-tetrahydrofolate + H(+) [RHEA:15053]

Sub-pathway: N(2)-formyl-N(1)-(5-phospho-D-ribosyl)glycinamide from N(1)-(5-phospho-D-ribosyl)glycinamide (formate route)
Step 1 of 1: phosphoribosylglycinamide formyltransferase 2 (EC 6.3.1.21). Genes: purT (BST17_23880, A0A1W9YQJ7)
  N(1)-(5-phospho-beta-D-ribosyl)glycinamide + formate + ATP = N(2)-formyl-N(1)-(5-phospho-beta-D-ribosyl)glycinamide + ADP + phosphate + H(+) [RHEA:24829]

Sub-pathway: 5-amino-1-(5-phospho-D-ribosyl)imidazole from N(2)-formyl-N(1)-(5-phospho-D-ribosyl)glycinamide
Step 1 of 2: phosphoribosylformylglycinamidine synthase (EC 6.3.5.3). Genes: purL (BST17_15065, A0A1W9YVW9), purS (BST17_15105, A0A1W9YW51)
  N(2)-formyl-N(1)-(5-phospho-beta-D-ribosyl)glycinamide + L-glutamine + ATP + H2O = 2-formamido-N(1)-(5-O-phospho-beta-D-ribosyl)acetamidine + L-glutamate + ADP + phosphate + H(+) [RHEA:17129]
Step 1 of 2: phosphoribosylformylglycinamidine synthase (EC 6.3.5.3); glutaminase (EC 3.5.1.2). Genes: purQ (BST17_15100, A0A1W9YVW0)
  N(2)-formyl-N(1)-(5-phospho-beta-D-ribosyl)glycinamide + L-glutamine + ATP + H2O = 2-formamido-N(1)-(5-O-phospho-beta-D-ribosyl)acetamidine + L-glutamate + ADP + phosphate + H(+) [RHEA:17129]
  L-glutamine + H2O = L-glutamate + NH4(+) [RHEA:15889]
Step 2 of 2: phosphoribosylformylglycinamidine cyclo-ligase (EC 6.3.3.1). Genes: purM (BST17_15025, A0A1W9YVW2)
  2-formamido-N(1)-(5-O-phospho-beta-D-ribosyl)acetamidine + ATP = 5-amino-1-(5-phospho-beta-D-ribosyl)imidazole + ADP + phosphate + H(+) [RHEA:23032]

Sub-pathway: 5-amino-1-(5-phospho-D-ribosyl)imidazole-4-carboxylate from 5-amino-1-(5-phospho-D-ribosyl)imidazole (N5-CAIR route)
Step 1 of 2: 5-(carboxyamino)imidazole ribonucleotide synthase (EC 6.3.4.18). Genes: purK (BST17_09650, A0A1W9YZP4)
  5-amino-1-(5-phospho-beta-D-ribosyl)imidazole + hydrogencarbonate + ATP = 5-carboxyamino-1-(5-phospho-D-ribosyl)imidazole + ADP + phosphate + 2 H(+) [RHEA:19317]
Step 2 of 2: 5-(carboxyamino)imidazole ribonucleotide mutase (EC 5.4.99.18). Genes: purE (BST17_09645, A0A1W9YZE5)
  5-carboxyamino-1-(5-phospho-D-ribosyl)imidazole + H(+) = 5-amino-1-(5-phospho-D-ribosyl)imidazole-4-carboxylate [RHEA:13193]

Sub-pathway: 5-amino-1-(5-phospho-D-ribosyl)imidazole-4-carboxamide from 5-amino-1-(5-phospho-D-ribosyl)imidazole-4-carboxylate
Step 1 of 2: phosphoribosylaminoimidazolesuccinocarboxamide synthase (EC 6.3.2.6). Genes: purC (BST17_15140, A0A1W9YVX2)
  5-amino-1-(5-phospho-D-ribosyl)imidazole-4-carboxylate + L-aspartate + ATP = (2S)-2-[5-amino-1-(5-phospho-beta-D-ribosyl)imidazole-4-carboxamido]succinate + ADP + phosphate + 2 H(+) [RHEA:22628]
Step 2 of 2: adenylosuccinate lyase (EC 4.3.2.2). Genes: BST17_15175 (A0A1W9YX13)
  N(6)-(1,2-dicarboxyethyl)-AMP = fumarate + AMP [RHEA:16853]
  (2S)-2-[5-amino-1-(5-phospho-beta-D-ribosyl)imidazole-4-carboxamido]succinate = 5-amino-1-(5-phospho-beta-D-ribosyl)imidazole-4-carboxamide + fumarate [RHEA:23920]
